Organism: Kurthia zopfii NCTC404, genome GCF_900637935.1 (Bacilli); 5 of 5 orthologous groups of one pathway present.

- GcvP1, Glycine cleavage system protein P (pyridoxal-binding), N-terminal domain (COG0403; EC 1.4.4.2): EL223_RS11590 (WP_109350555.1, 455 aa)
  N(6)-[(R)-lipoyl]-L-lysyl-[glycine-cleavage complex H protein] + glycine + H(+) = N(6)-[(R)-S(8)-aminomethyldihydrolipoyl]-L-lysyl-[glycine-cleavage complex H protein] + CO2
- GcvP2, Glycine cleavage system protein P (pyridoxal-binding), C-terminal domain (COG1003; EC 1.4.4.2): EL223_RS11585 (WP_109350556.1, 486 aa)
  N(6)-[(R)-lipoyl]-L-lysyl-[glycine-cleavage complex H protein] + glycine + H(+) = N(6)-[(R)-S(8)-aminomethyldihydrolipoyl]-L-lysyl-[glycine-cleavage complex H protein] + CO2
- GcvT, Glycine cleavage system protein T (aminomethyltransferase) (COG0404; EC 2.1.2.10): EL223_RS11595 (WP_109350554.1, 367 aa)
  N(6)-[(R)-S(8)-aminomethyldihydrolipoyl]-L-lysyl-[protein] + (6S)-5,6,7,8-tetrahydrofolate = N(6)-[(R)-dihydrolipoyl]-L-lysyl-[protein] + (6R)-5,10-methylene-5,6,7,8-tetrahydrofolate + NH4(+)
- GcvH, Glycine cleavage system protein H (lipoate-binding) (COG0509): EL223_RS07710 (WP_109348571.1, 126 aa)
- Lpd, Dihydrolipoyl dehydrogenase (COG1249; EC 1.8.1.4): EL223_RS00955 (WP_126341911.1, 471 aa), EL223_RS11405 (WP_109350023.1, 467 aa), EL223_RS13475 (WP_172597371.1, 428 aa)
  N(6)-[(R)-dihydrolipoyl]-L-lysyl-[protein] + NAD(+) = N(6)-[(R)-lipoyl]-L-lysyl-[protein] + NADH + H(+)

Pathway or system: Glycine cleavage.
